Pyrroloquinoline quinone biosynthesis in Rubrimonas cliftonensis

Class: Cofactor biosynthesis. Proteins placed by automatic annotation (unreviewed entries).

Member: pyrroloquinoline-quinone synthase (EC 1.3.3.11). Genes: pqqC (SAMN05444370_11123, A0A1H4DTB0)
  6-(2-amino-2-carboxyethyl)-7,8-dioxo-1,2,3,4,7,8-hexahydroquinoline-2,4-dicarboxylate + 3 O2 = pyrroloquinoline quinone + 2 H2O2 + 2 H2O + H(+) [RHEA:10692]
Member: PqqA peptide cyclase (EC 1.21.98.4). Genes: pqqE (SAMN05444370_11121, A0A1H4DT67)
  [PQQ precursor protein] + S-adenosyl-L-methionine = E-Y cross-linked-[PQQ precursor protein] + 5'-deoxyadenosine + L-methionine + H(+) [RHEA:56836]
Other members. Genes: SAMN05444370_11122 (A0A1H4DSN9), pqqB (SAMN05444370_11124, A0A1H4DSX5), pqqA (SAMN05444370_11125, A0A1H4DTY0)
